Organism: Vanderwaltozyma polyspora DSM 70294. Proteins placed by automatic annotation (unreviewed entries).

Member: glutamate synthase (NADH) (EC 1.4.1.14). Genes: Kpol_530p21 (A7TKZ5)
  2 L-glutamate + NAD(+) = L-glutamine + 2-oxoglutarate + NADH + H(+) [RHEA:13753]

Pathway: nitrogen metabolism (energy metabolism) in Vanderwaltozyma polyspora DSM 70294.
